# Vitamin B6 metabolism - Glutamicibacter arilaitensis
KEGG pathway aai00750
Organism: Glutamicibacter arilaitensis (Prokaryotes > Bacteria > Actinomycetota > Glutamicibacter)
Projected from a reference pathway through KEGG orthologs, so not all of it need apply to this organism.
Class: Metabolism > Metabolism of cofactors and vitamins

## Reactions
2-Oxo-3-hydroxy-4-phosphobutanoate <=> O-Phospho-4-hydroxy-L-threonine. O-Phospho-4-hydroxy-L-threonine + 2-Oxoglutarate <=> 2-Oxo-3-hydroxy-4-phosphobutanoate + L-Glutamate (R05085, EC 2.6.1.52). Catalysed by phosphoserine aminotransferase: serC (AARI_05600).
D-Ribose 5-phosphate + D-Glyceraldehyde 3-phosphate + L-Glutamine => Pyridoxal phosphate. D-Ribose 5-phosphate + D-Glyceraldehyde 3-phosphate + L-Glutamine <=> Pyridoxal phosphate + L-Glutamate + 3 H2O + Orthophosphate (R10089, EC 4.3.3.6). Catalysed by pyridoxal 5'-phosphate synthase pdxS subunit: pdxS (AARI_17600); pyridoxal 5'-phosphate synthase pdxT subunit: pdxT (AARI_17500).
O-Phospho-4-hydroxy-L-threonine => 4-Hydroxy-L-threonine. O-Phospho-4-hydroxy-L-threonine + H2O <=> 4-Hydroxy-L-threonine + Orthophosphate (R05086, EC 4.2.3.1). Catalysed by threonine synthase: thrC (AARI_12600).
Pyridoxal => Pyridoxal phosphate. ATP + Pyridoxal <=> ADP + Pyridoxal phosphate (R00174, EC 2.7.1.35). Catalysed by pyridoxine kinase: AARI_03550.
Pyridoxine => Pyridoxine phosphate. ATP + Pyridoxine <=> ADP + Pyridoxine phosphate (R01909, EC 2.7.1.35). Catalysed by pyridoxine kinase: AARI_03550.
Pyridoxamine => Pyridoxamine phosphate. ATP + Pyridoxamine <=> ADP + Pyridoxamine phosphate (R02493, EC 2.7.1.35). Catalysed by pyridoxine kinase: AARI_03550.

## Modules complete in this genome
Pyridoxal phosphate biosynthesis, R5P + glyceraldehyde-3P + glutamine => pyridoxal-P (M00916)
